Protein biosynthesis > ribosome biogenesis > large ribosomal subunit (LSU) > LSU processome > 60S ribosomal subunit cytoplasmic maturation > maturation factor (REIL)
Trochodendron aralioides, MapMan bin assignment (PLAZA 5.0)

Identifier: 17.1.2.2.3.2
Parent bin: Protein biosynthesis > ribosome biogenesis > large ribosomal subunit (LSU) > LSU processome > 60S ribosomal subunit cytoplasmic maturation

Genes assigned to this bin (5):
- TAR626G0897
- TAR383G1077
- TAR626G0756
- TAR383G0188
- TAR383G0531
